# Valine, leucine and isoleucine biosynthesis - Sulfurimicrobium lacus skT11
KEGG pathway slac00290
Organism: Sulfurimicrobium lacus skT11 (Prokaryotes > Bacteria > Betaproteobacteria > Sulfurimicrobium)
Projected from a reference pathway through KEGG orthologs, so not all of it need apply to this organism.
Only part of this genome's gene assignments is listed here.
Class: Metabolism > Amino acid metabolism

Valine/isoleucine biosynthesis, pyruvate => valine / 2-oxobutanoate => isoleucine (module M00019, complete in this genome)
1) Pyruvate => (S)-2-Acetolactate. (S)-2-Acetolactate + CO2 <=> 2 Pyruvate (R00226, EC 2.2.1.6). Catalysed by acetolactate synthase I/III small subunit: ilvH (SKTS_12440).
2) (S)-2-Acetolactate <=> 3-Hydroxy-3-methyl-2-oxobutanoic acid (R05071, EC 1.1.1.86). Catalysed by ketol-acid reductoisomerase: ilvC (SKTS_12430).
3) 3-Hydroxy-3-methyl-2-oxobutanoic acid <=> (R)-2,3-Dihydroxy-3-methylbutanoate. (R)-2,3-Dihydroxy-3-methylbutanoate + NADP+ <=> 3-Hydroxy-3-methyl-2-oxobutanoic acid + NADPH + H+ (R04440, EC 1.1.1.86). Catalysed by ketol-acid reductoisomerase: ilvC.
- Alternative to steps 2-3: (S)-2-Acetolactate => (R)-2,3-Dihydroxy-3-methylbutanoate. (R)-2,3-Dihydroxy-3-methylbutanoate + NADP+ <=> (S)-2-Acetolactate + NADPH + H+ (R04439, EC 1.1.1.86). Catalysed by ketol-acid reductoisomerase: ilvC.
4) (R)-2,3-Dihydroxy-3-methylbutanoate => 3-Methyl-2-oxobutanoic acid. (R)-2,3-Dihydroxy-3-methylbutanoate <=> 3-Methyl-2-oxobutanoic acid + H2O (R04441, EC 4.2.1.9). Catalysed by dihydroxy-acid dehydratase: ilvD1 (SKTS_03310).
5) 3-Methyl-2-oxobutanoic acid => L-Valine. L-Valine + 2-Oxoglutarate <=> 3-Methyl-2-oxobutanoic acid + L-Glutamate (R01214, EC 2.6.1.42). Catalysed by branched-chain amino acid aminotransferase: ilvE (SKTS_17970).
6) New starting compound: 2-Oxobutanoate => (S)-2-Aceto-2-hydroxybutanoate. Pyruvate + 2-Oxobutanoate <=> (S)-2-Aceto-2-hydroxybutanoate + CO2 (R08648, EC 2.2.1.6). Catalysed by acetolactate synthase I/III small subunit: ilvH.
7) (S)-2-Aceto-2-hydroxybutanoate <=> (R)-3-Hydroxy-3-methyl-2-oxopentanoate (R05069, EC 1.1.1.86). Catalysed by ketol-acid reductoisomerase: ilvC.
8) (R)-3-Hydroxy-3-methyl-2-oxopentanoate <=> (R)-2,3-Dihydroxy-3-methylpentanoate. (R)-2,3-Dihydroxy-3-methylpentanoate + NADP+ <=> (R)-3-Hydroxy-3-methyl-2-oxopentanoate + NADPH + H+ (R05068, EC 1.1.1.86). Catalysed by ketol-acid reductoisomerase: ilvC.
9) (R)-2,3-Dihydroxy-3-methylpentanoate => (S)-3-Methyl-2-oxopentanoic acid. (R)-2,3-Dihydroxy-3-methylpentanoate <=> (S)-3-Methyl-2-oxopentanoic acid + H2O (R05070, EC 4.2.1.9). Catalysed by dihydroxy-acid dehydratase: ilvD1.
10) (S)-3-Methyl-2-oxopentanoic acid => L-Isoleucine. L-Isoleucine + 2-Oxoglutarate <=> (S)-3-Methyl-2-oxopentanoic acid + L-Glutamate (R02199, EC 2.6.1.42). Catalysed by branched-chain amino acid aminotransferase: ilvE.

Leucine biosynthesis, 2-oxoisovalerate => 2-oxoisocaproate (module M00432, complete in this genome)
1) 3-Methyl-2-oxobutanoic acid + Acetyl-CoA => alpha-Isopropylmalate. alpha-Isopropylmalate + CoA <=> Acetyl-CoA + 3-Methyl-2-oxobutanoic acid + H2O (R01213, EC 2.3.3.13). Catalysed by 2-isopropylmalate synthase: leuA-2 (SKTS_14190), leuA (SKTS_29730).
2) alpha-Isopropylmalate <=> (2R,3S)-3-Isopropylmalate. alpha-Isopropylmalate <=> 2-Isopropylmaleate + H2O (R03968, EC 4.2.1.33). Catalysed by 3-isopropylmalate/(R)-2-methylmalate dehydratase large subunit: leuC (SKTS_12990); 3-isopropylmalate/(R)-2-methylmalate dehydratase small subunit: leuD (SKTS_13010). Then: (2R,3S)-3-Isopropylmalate <=> 2-Isopropylmaleate + H2O (R04001, EC 4.2.1.33). Catalysed by 3-isopropylmalate/(R)-2-methylmalate dehydratase large subunit: leuC; 3-isopropylmalate/(R)-2-methylmalate dehydratase small subunit: leuD.
3) (2R,3S)-3-Isopropylmalate => 4-Methyl-2-oxopentanoate. (2R,3S)-3-Isopropylmalate + NAD+ <=> (2S)-2-Isopropyl-3-oxosuccinate + NADH + H+ (R04426, EC 1.1.1.85). Catalysed by 3-isopropylmalate dehydrogenase: leuB (SKTS_13020). Then: 4-Methyl-2-oxopentanoate + CO2 <=> (2S)-2-Isopropyl-3-oxosuccinate (R01652). Non-enzymatic.

Isoleucine biosynthesis, pyruvate => 2-oxobutanoate (module M00535, partly present)
1) Pyruvate => (R)-2-Methylmalate. Reaction R07399.
2) (R)-2-Methylmalate => 2-Methylmaleate. (R)-2-Methylmalate <=> 2-Methylmaleate + H2O (R03896, EC 4.2.1.35). Catalysed by 3-isopropylmalate/(R)-2-methylmalate dehydratase large subunit: leuC; 3-isopropylmalate/(R)-2-methylmalate dehydratase small subunit: leuD.
3) 2-Methylmaleate => D-erythro-3-Methylmalate. 2-Methylmaleate + H2O <=> D-erythro-3-Methylmalate (R03898, EC 4.2.1.35). Catalysed by 3-isopropylmalate/(R)-2-methylmalate dehydratase large subunit: leuC; 3-isopropylmalate/(R)-2-methylmalate dehydratase small subunit: leuD.
4) D-erythro-3-Methylmalate => 2-Oxobutanoate. 2-Oxobutanoate + CO2 + NADH + H+ <=> D-erythro-3-Methylmalate + NAD+ (R00994, EC 1.1.1.85). Catalysed by 3-isopropylmalate dehydrogenase: leuB.

Further reactions
- L-Threonine => 2-Oxobutanoate. L-Threonine <=> 2-Oxobutanoate + Ammonia (R00996, EC 4.3.1.19). Catalysed by threonine dehydratase: ilvA (SKTS_34480).
- 3-Methyl-2-oxobutanoic acid <=> L-Valine. L-Valine + Pyruvate <=> 3-Methyl-2-oxobutanoic acid + L-Alanine (R01215, EC 2.6.1.66). Catalysed by alanine-synthesizing transaminase: SKTS_24360.
- L-Leucine <=> 4-Methyl-2-oxopentanoate. L-Leucine + 2-Oxoglutarate <=> 4-Methyl-2-oxopentanoate + L-Glutamate (R01090, EC 2.6.1.42). Catalysed by branched-chain amino acid aminotransferase: ilvE.

Modules complete in this genome
- Valine/isoleucine biosynthesis, pyruvate => valine / 2-oxobutanoate => isoleucine (M00019)
- Isoleucine biosynthesis, threonine => 2-oxobutanoate => isoleucine (M00570)
- Leucine biosynthesis, 2-oxoisovalerate => 2-oxoisocaproate (M00432)
